Sphingolipid metabolism in Fonsecaea nubica

Class: Lipid metabolism. Proteins placed by automatic annotation (unreviewed entries).

Member: sphingolipid 4-desaturase (EC 1.14.19.17). Genes: AYO20_00385 (A0A178DEM7)
  an N-acylsphinganine + 2 Fe(II)-[cytochrome b5] + O2 + 2 H(+) = an N-acylsphing-4-enine + 2 Fe(III)-[cytochrome b5] + 2 H2O [RHEA:46544]
Other members. Genes: AYO20_02695 (A0A178D8F6), AYO20_01053 (A0A178DD03)
